Organism: Pyrus x bretschneideri. Proteins placed by automatic annotation (unreviewed entries).

Other members. Genes: CHL1 (G3K720)

Pathway: chlorophyll degradation (porphyrin-containing compound metabolism) in Pyrus x bretschneideri.
